Organism: Azonexus fungiphilus. Proteins placed by automatic annotation (unreviewed entries).

Member: aconitate hydratase (EC 4.2.1.3); 2-methylisocitrate dehydratase (EC 4.2.1.99). Genes: DFR40_2203 (A0A495WA36)
  citrate = D-threo-isocitrate [RHEA:10336]
  (2S,3R)-3-hydroxybutane-1,2,3-tricarboxylate = 2-methyl-cis-aconitate + H2O [RHEA:17941]

Pathway: propanoate degradation (organic acid metabolism) in Azonexus fungiphilus.
